Pathway: Terpenoid backbone biosynthesis - Xanthomonas albilineans
KEGG pathway xal00900
Organism: Xanthomonas albilineans (Prokaryotes > Bacteria > other Gammaproteobacteria > Xanthomonas)
Projected from a reference pathway through KEGG orthologs, so not all of it need apply to this organism.
Class: Metabolism > Metabolism of terpenoids and polyketides

Terpenoids, also known as isoprenoids, are a large class of natural products consisting of isoprene (C5) units. There are two biosynthetic pathways, the mevalonate pathway and the non-mevalonate pathway or the MEP/DOXP pathway, for the terpenoid building blocks: isopentenyl diphosphate (IPP) and dimethylallyl diphosphate (DMAPP). The action of prenyltransferases then generates higher-order building blocks: geranyl diphosphate (GPP), farsenyl diphosphate (FPP), and geranylgeranyl diphosphate (GGPP), which are the precursors of monoterpenoids (C10), sesquiterpenoids (C15), and diterpenoids (C20), respectively. Condensation of these building blocks gives rise to the precursors of sterols (C30) and carotenoids (C40). The MEP/DOXP pathway is absent in higher animals and fungi, but in green plants the MEP/DOXP and mevalonate pathways co-exist in separate cellular compartments. The MEP/DOXP pathway, operating in the plastids, is responsible for the formation of essential oil monoterpenes and linalyl acetate, some sesquiterpenes, diterpenes, and carotenoids and phytol. The mevalonate pathway, operating in the cytosol, gives rise to triterpenes, sterols, and most sesquiterpenes.

C5 isoprenoid biosynthesis, non-mevalonate pathway (module M00096, partly present):
1) D-Glyceraldehyde 3-phosphate + Pyruvate <=> 1-Deoxy-D-xylulose 5-phosphate. Pyruvate + D-Glyceraldehyde 3-phosphate <=> 1-Deoxy-D-xylulose 5-phosphate + CO2 (R05636, EC 2.2.1.7). Catalysed by 1-deoxy-D-xylulose-5-phosphate synthase: dxs (XALC_1082).
2) 1-Deoxy-D-xylulose 5-phosphate => 2-C-Methyl-D-erythritol 4-phosphate. 2-C-Methyl-D-erythritol 4-phosphate + NADP+ <=> 1-Deoxy-D-xylulose 5-phosphate + NADPH + H+ (R05688, EC 1.1.1.267). Catalysed by 1-deoxy-D-xylulose-5-phosphate reductoisomerase: dxr (XALC_2032).
3) 2-C-Methyl-D-erythritol 4-phosphate => 4-(Cytidine 5'-diphospho)-2-C-methyl-D-erythritol. 2-C-Methyl-D-erythritol 4-phosphate + CTP <=> 4-(Cytidine 5'-diphospho)-2-C-methyl-D-erythritol + Diphosphate (R05633, EC 2.7.7.60). Catalysed by 2-C-methyl-D-erythritol 4-phosphate cytidylyltransferase: ispD (XALC_1153).
4) 4-(Cytidine 5'-diphospho)-2-C-methyl-D-erythritol => 2-Phospho-4-(cytidine 5'-diphospho)-2-C-methyl-D-erythritol. 4-(Cytidine 5'-diphospho)-2-C-methyl-D-erythritol + ATP <=> 2-Phospho-4-(cytidine 5'-diphospho)-2-C-methyl-D-erythritol + ADP (R05634, EC 2.7.1.148). Catalysed by 4-diphosphocytidyl-2-C-methyl-D-erythritol kinase: ispE (XALC_0490).
5) 2-Phospho-4-(cytidine 5'-diphospho)-2-C-methyl-D-erythritol => 2-C-Methyl-D-erythritol 2,4-cyclodiphosphate. 2-Phospho-4-(cytidine 5'-diphospho)-2-C-methyl-D-erythritol <=> 2-C-Methyl-D-erythritol 2,4-cyclodiphosphate + CMP (R05637, EC 4.6.1.12). Catalysed by 2-C-methyl-D-erythritol 2,4-cyclodiphosphate synthase: ispF (XALC_1154).
6) 2-C-Methyl-D-erythritol 2,4-cyclodiphosphate => 1-Hydroxy-2-methyl-2-butenyl 4-diphosphate. 2-C-Methyl-D-erythritol 2,4-cyclodiphosphate + 2 Reduced ferredoxin <=> 1-Hydroxy-2-methyl-2-butenyl 4-diphosphate + H2O + 2 Oxidized ferredoxin (R08689, EC 1.17.7.1). Catalysed by (E)-4-hydroxy-3-methylbut-2-enyl-diphosphate synthase: ispG (XALC_1214). Alternatively: 1-Hydroxy-2-methyl-2-butenyl 4-diphosphate + H2O + Oxidized flavodoxin <=> 2-C-Methyl-D-erythritol 2,4-cyclodiphosphate + Reduced flavodoxin (R10859, EC 1.17.7.3). Catalysed by (E)-4-hydroxy-3-methylbut-2-enyl-diphosphate synthase: ispG.
7) 1-Hydroxy-2-methyl-2-butenyl 4-diphosphate => Isopentenyl diphosphate. 1-Hydroxy-2-methyl-2-butenyl 4-diphosphate + 2 Reduced ferredoxin + 2 H+ <=> Isopentenyl diphosphate + 2 Oxidized ferredoxin + H2O (R05884, EC 1.17.7.4). Catalysed by 4-hydroxy-3-methylbut-2-en-1-yl diphosphate reductase: ispH (XALC_0924).
8) Isopentenyl diphosphate <=> Dimethylallyl diphosphate. Reaction R01123. No gene is listed for this step.

C10-C20 isoprenoid biosynthesis, bacteria (module M00364, partly present):
1) Dimethylallyl diphosphate + Isopentenyl diphosphate => Geranyl diphosphate. Dimethylallyl diphosphate + Isopentenyl diphosphate <=> Diphosphate + Geranyl diphosphate (R01658, EC 2.5.1.1). Catalysed by farnesyl diphosphate synthase: IspA (XALC_2454).
2) Geranyl diphosphate + Isopentenyl diphosphate => trans,trans-Farnesyl diphosphate. Geranyl diphosphate + Isopentenyl diphosphate <=> Diphosphate + trans,trans-Farnesyl diphosphate (R02003, EC 2.5.1.10). Catalysed by farnesyl diphosphate synthase: IspA.
3) trans,trans-Farnesyl diphosphate + Isopentenyl diphosphate => Geranylgeranyl diphosphate. Reaction R02061. No gene is listed for this step.

Further reactions:
- Acetyl-CoA <=> Acetoacetyl-CoA. 2 Acetyl-CoA <=> CoA + Acetoacetyl-CoA (R00238, EC 2.3.1.9). Catalysed by acetyl-CoA C-acetyltransferase: XALC_3086, atoB (XALC_2525).
- 1-Hydroxy-2-methyl-2-butenyl 4-diphosphate => Dimethylallyl diphosphate. Dimethylallyl diphosphate + 2 Oxidized ferredoxin + H2O <=> 1-Hydroxy-2-methyl-2-butenyl 4-diphosphate + 2 Reduced ferredoxin + 2 H+ (R08210, EC 1.17.7.4). Catalysed by 4-hydroxy-3-methylbut-2-en-1-yl diphosphate reductase: ispH.
- trans,trans-Farnesyl diphosphate => di-trans,poly-cis-Undecaprenyl diphosphate. trans,trans-Farnesyl diphosphate + 8 Isopentenyl diphosphate <=> di-trans,poly-cis-Undecaprenyl diphosphate + 8 Diphosphate (R06447, EC 2.5.1.31). Catalysed by undecaprenyl diphosphate synthase: uppS (XALC_2030).
- trans,trans-Farnesyl diphosphate => all-trans-Octaprenyl diphosphate. trans,trans-Farnesyl diphosphate + 5 Isopentenyl diphosphate <=> all-trans-Octaprenyl diphosphate + 5 Diphosphate (R09248, EC 2.5.1.90). Catalysed by octaprenyl-diphosphate synthase: XALC_1041.

Compounds on the reference map, across all species:
Pyruvate; Acetyl-CoA; D-Glyceraldehyde 3-phosphate; Isopentenyl diphosphate; Dimethylallyl diphosphate; Acetoacetyl-CoA; Geranyl diphosphate; Geranylgeranyl diphosphate; (S)-3-Hydroxy-3-methylglutaryl-CoA; (R)-Mevalonate; trans,trans-Farnesyl diphosphate; (R)-5-Phosphomevalonate; (2E,6E)-Farnesol; (R)-5-Diphosphomevalonate; all-trans-Hexaprenyl diphosphate; cis-1,4-Polyisoprene; 2-trans,6-trans-Farnesal; all-trans-Nonaprenyl diphosphate; all-trans-Octaprenyl diphosphate; all-trans-Heptaprenyl diphosphate; Protein C-terminal S-farnesyl-L-cysteine; di-trans,poly-cis-Undecaprenyl diphosphate; Protein C-terminal S-farnesyl-L-cysteine methyl ester; Phytyl diphosphate; ditrans,polycis-Polyprenyl diphosphate; Polyprenol; 2-C-Methyl-D-erythritol 4-phosphate; 4-(Cytidine 5'-diphospho)-2-C-methyl-D-erythritol; 2-Phospho-4-(cytidine 5'-diphospho)-2-C-methyl-D-erythritol; 1-Deoxy-D-xylulose 5-phosphate; 2-C-Methyl-D-erythritol 2,4-cyclodiphosphate; 1-Hydroxy-2-methyl-2-butenyl 4-diphosphate; Isoprene; 2-cis,6-trans-Farnesyl diphosphate; all-trans-Decaprenyl diphosphate; trans,octacis-Decaprenyl diphosphate; Farnesylcysteine; 2-cis,6-cis-Farnesyl diphosphate; tritrans,heptacis-Undecaprenyl diphosphate; trans,polycis-Polyprenyl diphosphate; S-Farnesyl protein; trans,trans-Farnesyl phosphate; Isopentenyl phosphate; (R)-Mevalonate 3-phosphate; (R)-Mevalonate 3,5-bisphosphate; trans-Anhydromevalonate 5-phosphate

Related pathways:
- Glycolysis / Gluconeogenesis; Ubiquinone and other terpenoid-quinone biosynthesis; Cysteine and methionine metabolism
